A KEGG organism pathway
Organism: Candidatus Thiothrix putei (Prokaryotes > Bacteria > other Gammaproteobacteria > Thiothrix)
The steps and any description are KEGG's general ones. This genome's genes are matched to them by orthology.
Only part of this genome's gene assignments is listed here.

Reactions:
- dTDP-glucose => dTDP-4-oxo-6-deoxy-D-glucose. dTDP-glucose <=> dTDP-4-oxo-6-deoxy-D-glucose + H2O (R06513, EC 4.2.1.46). Catalysed by dTDP-glucose 4,6-dehydratase: rfbB (QJT81_08635), rfbB (QJT81_12175).

The pathway described above: Biosynthesis of vancomycin group antibiotics - Candidatus Thiothrix putei
KEGG pathway tput01055
Class: Metabolism > Metabolism of terpenoids and polyketides
